# Selenocompound metabolism - Bifidobacterium actinocoloniiforme
KEGG pathway bact00450
Organism: Bifidobacterium actinocoloniiforme (Prokaryotes > Bacteria > Actinomycetota > Bifidobacterium)
The steps and any description are KEGG's general ones. This genome's genes are matched to them by orthology.
Class: Metabolism > Metabolism of other amino acids

Reactions:
* L-Selenocysteine => L-Alanine + Hydrogen selenide. L-Selenocysteine + Reduced acceptor <=> Hydrogen selenide + L-Alanine + Acceptor (R03599, EC 4.4.1.16). Catalysed by cysteine desulfurase / selenocysteine lyase: AB656_01800.
* L-Selenocystathionine => Selenohomocysteine. L-Selenocystathionine + H2O <=> Selenohomocysteine + Ammonia + Pyruvate (R04941, EC 4.4.1.13). Catalysed by cysteine-S-conjugate beta-lyase: AB656_00705, AB656_01690.
* Selenohomocysteine => L-Selenomethionine. Selenohomocysteine + 5-Methyltetrahydropteroyltri-L-glutamate <=> L-Selenomethionine + Tetrahydropteroyltri-L-glutamate (R09365, EC 2.1.1.14). Catalysed by 5-methyltetrahydropteroyltriglutamate--homocysteine methyltransferase: AB656_02415.
* L-Selenomethionine => Selenomethionyl-tRNA(Met). ATP + L-Selenomethionine + tRNA(Met) <=> AMP + Diphosphate + Selenomethionyl-tRNA(Met) (R04773, EC 6.1.1.10). Catalysed by methionyl-tRNA synthetase: AB656_06440.
* Selenite => Hydrogen selenide. Hydrogen selenide + 3 NADP+ + 3 H2O <=> Selenite + 3 NADPH + 5 H+ (R03596, EC 1.8.1.9). Catalysed by thioredoxin reductase (NADPH): AB656_05720, AB656_05935.
* Methylselenic acid => Methaneselenol. 2 NADPH + 2 H+ + Methylselenic acid <=> 2 NADP+ + 2 H2O + Methaneselenol (R09372, EC 1.8.1.9). Catalysed by thioredoxin reductase (NADPH): AB656_05720, AB656_05935.
